Methionine Biosynthesis (SMP0394678)

Organism: Neisseria macacae ATCC 33926
Category: Metabolite Pathway / Metabolic
Propagated by homology from SMP0000834

Proteins:
1,4-alpha-glucan branching enzyme GlgB; 8-amino-7-oxononanoate synthase; O-succinylhomoserine sulfhydrylase; Aspartokinase; S-adenosylmethionine synthase; Cytochrome c

Genes in the diagram:
HMPREF9418_2011, glgB, metC, metZ, aspC2, lysC, metK, ccpA

Compounds and other labels in the diagram:
2-aminoprop-2-enoate; Coenzyme A; Homocysteine; Hydrogen Ion; L-Aspartate-semialdehyde; L-Cystathionine; L-Cysteine; L-Homoserine; L-Methionine;  N5-methyl--tetrahydropteroyl tri-L-glutamate; NADP; NADPH; O-succinyl-L-homoserine; Protein; S-Methylmethionine; Succinic acid; Succinyl-CoA; Tetrahydropteroyltri-L-glutamate

Description:
This pathway shows the biosynthesis of methionine, which is an energy-costly process. Lysine biosynthesis produces L-Aspartate-semialdehyde, which later on is catalyzed to L-homoserine by bifunctional aspartokinase (also named homoserine dehydrogenase) 1 and 2. Homoserine is then activated by O-succinylation to form O-succinyl-L-homoserine via homoserine O-succinyltransferase (metA). Combining with L-cysteine, O-succinyl-L-homoserine form L-cystathionine and succinic acid by cystathionine gamma-synthase (metB). Cleavage of L-cystathionine by cystathionine beta-lyase (metC) or Protein MalY(as ) generates two small molecules: homocysteine and 2-aminoprop-2-enoate. Methionine synthase(MetH) or 5-methyltetrahydropteroyltriglutamate--homocysteine methyltransferase(MetE) will catalyzehomocysteine to form the final product: methionine. In E.coli, MetH can only function with existence of cobalamin (Vitamin B12), which can be available in the guy; without cobalamin, MetE will not be repressed so that it will catalyze the methionine. Methionine can be transported out of cell (into periplasmic space) by leucine efflux transporter.